A KEGG organism pathway
Organism: Pseudomonas germanica (Prokaryotes > Bacteria > other Gammaproteobacteria > Pseudomonas)
The steps and any description are KEGG's general ones. This genome's genes are matched to them by orthology.
Only part of this genome's gene assignments is listed here.

[Reaction sequence 1 (genes listed for only part of it)]
1. 5-Phospho-alpha-D-ribose 1-diphosphate + L-Glutamine => 5-Phosphoribosylamine. 5-Phosphoribosylamine + Diphosphate + L-Glutamate <=> L-Glutamine + 5-Phospho-alpha-D-ribose 1-diphosphate + H2O (R01072, EC 2.4.2.14). Catalysed by amidophosphoribosyltransferase: purF (J0G10_11015).
2. 5-Phosphoribosylamine => 5'-Phosphoribosylglycinamide. ATP + 5-Phosphoribosylamine + Glycine <=> ADP + Orthophosphate + 5'-Phosphoribosylglycinamide (R04144, EC 6.3.4.13). Catalysed by phosphoribosylamine---glycine ligase: purD (J0G10_04175).
3. 5'-Phosphoribosylglycinamide => 5'-Phosphoribosyl-N-formylglycinamide. 10-Formyltetrahydrofolate + 5'-Phosphoribosylglycinamide <=> Tetrahydrofolate + 5'-Phosphoribosyl-N-formylglycinamide (R04325, EC 2.1.2.2). Catalysed by phosphoribosylglycinamide formyltransferase 1: purN (J0G10_09505). Alternatively: Formate + ATP + 5'-Phosphoribosylglycinamide <=> ADP + Orthophosphate + 5'-Phosphoribosyl-N-formylglycinamide (R06974, EC 6.3.1.21). Catalysed by phosphoribosylglycinamide formyltransferase 2: purT (J0G10_06370).
4. 5'-Phosphoribosyl-N-formylglycinamide => 2-(Formamido)-N1-(5'-phosphoribosyl)acetamidine. ATP + 5'-Phosphoribosyl-N-formylglycinamide + L-Glutamine + H2O <=> ADP + Orthophosphate + 2-(Formamido)-N1-(5'-phosphoribosyl)acetamidine + L-Glutamate (R04463, EC 6.3.5.3). Catalysed by phosphoribosylformylglycinamidine synthase: purL (J0G10_06300).
5. 2-(Formamido)-N1-(5'-phosphoribosyl)acetamidine => Aminoimidazole ribotide. ATP + 2-(Formamido)-N1-(5'-phosphoribosyl)acetamidine <=> ADP + Orthophosphate + Aminoimidazole ribotide (R04208, EC 6.3.3.1). Catalysed by phosphoribosylformylglycinamidine cyclo-ligase: purM (J0G10_09510).
6. Aminoimidazole ribotide => 5-Carboxyamino-1-(5-phospho-D-ribosyl)imidazole. Reaction R07404.
7. 5-Carboxyamino-1-(5-phospho-D-ribosyl)imidazole <=> 1-(5-Phospho-D-ribosyl)-5-amino-4-imidazolecarboxylate (R07405, EC 5.4.99.18). Catalysed by 5-(carboxyamino)imidazole ribonucleotide mutase: purE (J0G10_00525).
8. 1-(5-Phospho-D-ribosyl)-5-amino-4-imidazolecarboxylate <=> 1-(5'-Phosphoribosyl)-5-amino-4-(N-succinocarboxamide)-imidazole. ATP + 1-(5-Phospho-D-ribosyl)-5-amino-4-imidazolecarboxylate + L-Aspartate <=> ADP + Orthophosphate + 1-(5'-Phosphoribosyl)-5-amino-4-(N-succinocarboxamide)-imidazole (R04591, EC 6.3.2.6). Catalysed by phosphoribosylaminoimidazole-succinocarboxamide synthase: purC (J0G10_08155).
9. 1-(5'-Phosphoribosyl)-5-amino-4-(N-succinocarboxamide)-imidazole <=> 1-(5'-Phosphoribosyl)-5-amino-4-imidazolecarboxamide. 1-(5'-Phosphoribosyl)-5-amino-4-(N-succinocarboxamide)-imidazole <=> Fumarate + 1-(5'-Phosphoribosyl)-5-amino-4-imidazolecarboxamide (R04559, EC 4.3.2.2). Catalysed by adenylosuccinate lyase: purB (J0G10_19185).
10. 1-(5'-Phosphoribosyl)-5-amino-4-imidazolecarboxamide => 1-(5'-Phosphoribosyl)-5-formamido-4-imidazolecarboxamide. 10-Formyltetrahydrofolate + 1-(5'-Phosphoribosyl)-5-amino-4-imidazolecarboxamide <=> Tetrahydrofolate + 1-(5'-Phosphoribosyl)-5-formamido-4-imidazolecarboxamide (R04560, EC 2.1.2.3). Catalysed by phosphoribosylaminoimidazolecarboxamide formyltransferase / IMP cyclohydrolase: purH (J0G10_04180).
11. 1-(5'-Phosphoribosyl)-5-formamido-4-imidazolecarboxamide <=> IMP. IMP + H2O <=> 1-(5'-Phosphoribosyl)-5-formamido-4-imidazolecarboxamide (R01127, EC 3.5.4.10). Catalysed by phosphoribosylaminoimidazolecarboxamide formyltransferase / IMP cyclohydrolase: purH.

[Reaction sequence 2 (genes listed for only part of it)]
1. AMP => IMP. Reaction R00181.
2. IMP => Inosine. IMP + H2O <=> Inosine + Orthophosphate (R01126, EC 3.1.3.5, 3.1.3.-). Catalysed by 5'/3'-nucleotidase: surE (J0G10_06920); GMP/IMP 5'-nucleotidase: yrfG (J0G10_02435).
3. From the substrate of step 1: AMP => Adenosine. AMP + H2O <=> Adenosine + Orthophosphate (R00183, EC 3.1.3.5). Catalysed by 5'/3'-nucleotidase: surE.
4. Adenosine => Inosine. Adenosine + H2O <=> Inosine + Ammonia (R01560, EC 3.5.4.4). Catalysed by purine-nucleoside/S-methyl-5'-thioadenosine phosphorylase / adenosine deaminase: pgeF (J0G10_26505).
5. Inosine <=> Hypoxanthine. Inosine + Orthophosphate <=> Hypoxanthine + alpha-D-Ribose 1-phosphate (R01863, EC 2.4.2.1). Catalysed by purine-nucleoside/S-methyl-5'-thioadenosine phosphorylase / adenosine deaminase: pgeF; purine/pyrimidine-nucleoside phosphorylase: J0G10_21230.
6. Hypoxanthine => Xanthine. Hypoxanthine + NAD+ + H2O <=> Xanthine + NADH + H+ (R01768, EC 1.17.1.4). Catalysed by xanthine dehydrogenase small subunit: xdhA (J0G10_10375); xanthine dehydrogenase large subunit: xdhB (J0G10_10370); xanthine dehydrogenase YagT iron-sulfur-binding subunit: paoA (J0G10_18475).
7. Xanthine => Urate. Xanthine + NAD+ + H2O <=> Urate + NADH + H+ (R02103, EC 1.17.1.4). Catalysed by xanthine dehydrogenase small subunit: xdhA; xanthine dehydrogenase large subunit: xdhB; xanthine dehydrogenase YagT iron-sulfur-binding subunit: paoA.

[Reaction sequence 3]
1. IMP => Xanthosine 5'-phosphate. IMP + NAD+ + H2O <=> Xanthosine 5'-phosphate + NADH + H+ (R01130, EC 1.1.1.205). Catalysed by IMP dehydrogenase: guaB (J0G10_25215).
2. Xanthosine 5'-phosphate => GMP. ATP + Xanthosine 5'-phosphate + Ammonia <=> AMP + Diphosphate + GMP (R01230, EC 6.3.5.2). Catalysed by GMP synthase (glutamine-hydrolysing): guaA (J0G10_25210). Alternatively: ATP + Xanthosine 5'-phosphate + L-Glutamine + H2O <=> AMP + Diphosphate + GMP + L-Glutamate (R01231, EC 6.3.5.2). Catalysed by GMP synthase (glutamine-hydrolysing): guaA.
3. GMP <=> GDP. ATP + GMP <=> ADP + GDP (R00332, EC 2.7.4.8). Catalysed by guanylate kinase: gmk (J0G10_00160).
4. GDP <=> GTP. ATP + GDP <=> ADP + GTP (R00330, EC 2.7.4.6). Catalysed by nucleoside-diphosphate kinase: ndk (J0G10_25300).

[Reaction sequence 4]
1. GMP => Guanosine. GMP + H2O <=> Guanosine + Orthophosphate (R01227, EC 3.1.3.5, 3.1.3.-). Catalysed by 5'/3'-nucleotidase: surE; GMP/IMP 5'-nucleotidase: yrfG.
2. Guanosine <=> Guanine. Guanosine + Orthophosphate <=> Guanine + alpha-D-Ribose 1-phosphate (R02147, EC 2.4.2.1). Catalysed by purine-nucleoside/S-methyl-5'-thioadenosine phosphorylase / adenosine deaminase: pgeF; purine/pyrimidine-nucleoside phosphorylase: J0G10_21230.
3. Guanine => Xanthine. Guanine + H2O <=> Xanthine + Ammonia (R01676, EC 3.5.4.3). Catalysed by guanine deaminase: guaD (J0G10_10360).
4. Xanthine => Urate. Reaction R02103 (xdhA, xdhB, paoA), as in step 7 of reaction sequence 2.

[Reaction sequence 5 (genes listed for only part of it)]
1. IMP => N6-(1,2-Dicarboxyethyl)-AMP. Reaction R01135.
2. N6-(1,2-Dicarboxyethyl)-AMP => AMP. N6-(1,2-Dicarboxyethyl)-AMP <=> Fumarate + AMP (R01083, EC 4.3.2.2). Catalysed by adenylosuccinate lyase: purB.
3. AMP <=> ADP. ATP + AMP <=> 2 ADP (R00127, EC 2.7.4.3). Catalysed by adenylate kinase: adk (J0G10_06635).
4. ADP <=> ATP. ATP + NDP <=> ADP + Nucleoside triphosphate (R00331, EC 2.7.4.6). Catalysed by nucleoside-diphosphate kinase: ndk.

[Reaction sequence 6 (genes listed for only part of it)]
1. Xanthine => Urate. Reaction R02103 (xdhA, xdhB, paoA), as in step 7 of reaction sequence 2.
2. Urate => 5-Hydroxyisourate. Reaction R02106 or R09514.
3. 5-Hydroxyisourate => 5-Hydroxy-2-oxo-4-ureido-2,5-dihydro-1H-imidazole-5-carboxylate. 5-Hydroxyisourate + H2O <=> 5-Hydroxy-2-oxo-4-ureido-2,5-dihydro-1H-imidazole-5-carboxylate (R06601, EC 3.5.2.17). Catalysed by 5-hydroxyisourate hydrolase: uraH (J0G10_02015), uraH (J0G10_09890).
4. 5-Hydroxy-2-oxo-4-ureido-2,5-dihydro-1H-imidazole-5-carboxylate => (S)-Allantoin. 5-Hydroxy-2-oxo-4-ureido-2,5-dihydro-1H-imidazole-5-carboxylate <=> (S)-Allantoin + CO2 (R06604, EC 4.1.1.97). Catalysed by 2-oxo-4-hydroxy-4-carboxy-5-ureidoimidazoline decarboxylase: uraD (J0G10_09880).
5. (S)-Allantoin <=> Allantoate. (S)-Allantoin + H2O <=> Allantoate (R02425, EC 3.5.2.5). Catalysed by allantoinase: puuE (J0G10_09885).
6. Allantoate <=> Urea. Allantoate + H2O <=> (S)-Ureidoglycolate + Urea (R02422, EC 3.5.3.4). Catalysed by allantoicase: alc (J0G10_09875).

[Further reactions]
* AMP => Adenine. AMP + H2O <=> Adenine + D-Ribose 5-phosphate (R00182, EC 3.2.2.4). Catalysed by AMP nucleosidase: amn (J0G10_27020).
* dAMP <=> dADP. ATP + dAMP <=> ADP + dADP (R01547, EC 2.7.4.3). Catalysed by adenylate kinase: adk.
* dADP <=> dATP. ATP + dADP <=> ADP + dATP (R01137, EC 2.7.4.6). Catalysed by nucleoside-diphosphate kinase: ndk.
* dAMP <=> Deoxyadenosine. dAMP + H2O <=> Deoxyadenosine + Orthophosphate (R02088, EC 3.1.3.5). Catalysed by 5'/3'-nucleotidase: surE.
* Adenosine <=> Adenine. Adenosine + Orthophosphate <=> Adenine + alpha-D-Ribose 1-phosphate (R01561, EC 2.4.2.1). Catalysed by purine-nucleoside/S-methyl-5'-thioadenosine phosphorylase / adenosine deaminase: pgeF; purine/pyrimidine-nucleoside phosphorylase: J0G10_21230.
* Xanthosine 5'-phosphate => Xanthosine. Xanthosine 5'-phosphate + H2O <=> Xanthosine + Orthophosphate (R02719, EC 3.1.3.5). Catalysed by 5'/3'-nucleotidase: surE.
* Xanthosine <=> Xanthine. Xanthosine + Orthophosphate <=> Xanthine + alpha-D-Ribose 1-phosphate (R02297, EC 2.4.2.1). Catalysed by purine/pyrimidine-nucleoside phosphorylase: J0G10_21230.
* Urea => HCO3- + Ammonia. Urea + 2 H2O <=> HCO3- + 2 Ammonia (R13420, EC 3.5.1.5). Catalysed by urease subunit alpha: ureC (J0G10_04025); urease subunit beta: J0G10_04030; urease subunit gamma: ureA (J0G10_04045).
* Carbamoyl phosphate => HCO3- + Ammonia. ATP + Ammonia + HCO3- <=> ADP + Carbamoyl phosphate + H2O (R00150, EC 2.7.2.2). Catalysed by carbamate kinase: arcC (J0G10_24170).
* ATP => AMP. ATP + H2O <=> AMP + Diphosphate (R00087, EC 3.6.1.9). Catalysed by nucleoside triphosphate diphosphatase: mazG (J0G10_23260).
* ATP => 3',5'-Cyclic AMP. ATP <=> 3',5'-Cyclic AMP + Diphosphate (R00089, EC 4.6.1.1). Catalysed by adenylate cyclase, class 1: J0G10_29810.
* 3',5'-Cyclic AMP => AMP. 3',5'-Cyclic AMP + H2O <=> AMP (R00191, EC 3.1.4.53). Catalysed by 3',5'-cyclic-AMP phosphodiesterase: cpdA (J0G10_03560).
* dGDP <=> dGTP. ATP + dGDP <=> ADP + dGTP (R01857, EC 2.7.4.6). Catalysed by nucleoside-diphosphate kinase: ndk.
* dGTP => dGMP. dGTP + H2O <=> dGMP + Diphosphate (R01855, EC 3.6.1.-). Catalysed by XTP/dITP diphosphohydrolase: rdgB (J0G10_29000).
* dGMP <=> Deoxyguanosine. dGMP + H2O <=> Deoxyguanosine + Orthophosphate (R01968, EC 3.1.3.5). Catalysed by 5'/3'-nucleotidase: surE.
* dGMP <=> dGDP. ATP + dGMP <=> ADP + dGDP (R02090, EC 2.7.4.8). Catalysed by guanylate kinase: gmk.
* N6-Succino-2-amino-2'-deoxyadenylate => dZMP. N6-Succino-2-amino-2'-deoxyadenylate <=> dZMP + Fumarate (R12851, EC 4.3.2.2). Catalysed by adenylosuccinate lyase: purB.
* dZMP => dZDP. dZMP + ATP <=> dZDP + ADP (R12852, EC 2.7.4.8). Catalysed by guanylate kinase: gmk.
* dZDP => dZTP. dZDP + ATP <=> dZTP + ADP (R12853, EC 2.7.4.6). Catalysed by nucleoside-diphosphate kinase: ndk.
* GTP => GMP. GTP + H2O <=> GMP + Diphosphate (R00426, EC 3.6.1.9). Catalysed by nucleoside triphosphate diphosphatase: mazG.
* GTP => Guanosine 3'-diphosphate 5'-triphosphate. ATP + GTP <=> AMP + Guanosine 3'-diphosphate 5'-triphosphate (R00429, EC 2.7.6.5). Catalysed by GTP pyrophosphokinase: relA (J0G10_23265); GTP diphosphokinase / guanosine-3',5'-bis(diphosphate) 3'-diphosphatase: spoT (J0G10_00170).
* Guanosine 3',5'-bis(diphosphate) <=> GDP. Guanosine 3',5'-bis(diphosphate) + H2O <=> GDP + Diphosphate (R00336, EC 3.1.7.2). Catalysed by GTP diphosphokinase / guanosine-3',5'-bis(diphosphate) 3'-diphosphatase: spoT.
* GTP => 3',5'-Cyclic GMP. GTP <=> 3',5'-Cyclic GMP + Diphosphate (R00434, EC 4.6.1.1). Catalysed by adenylate cyclase, class 1: J0G10_29810.
* IDP <=> ITP. ATP + IDP <=> ADP + ITP (R00722, EC 2.7.4.6). Catalysed by nucleoside-diphosphate kinase: ndk.
* ITP => IMP. ITP + H2O <=> IMP + Diphosphate (R00720, EC 3.6.1.66). Catalysed by XTP/dITP diphosphohydrolase: rdgB; nucleoside triphosphate diphosphatase: mazG.
* ADP-ribose => D-Ribose 5-phosphate. ADP-ribose + H2O <=> AMP + D-Ribose 5-phosphate (R01054, EC 3.6.1.-). Catalysed by ADP compounds hydrolase: nudE (J0G10_02440).
* alpha-D-Ribose 1-phosphate <=> D-Ribose 5-phosphate (R01057, EC 5.4.2.2). Catalysed by phosphoglucomutase: J0G10_16545; phosphomannomutase / phosphoglucomutase: J0G10_00120, J0G10_21770.
* XTP => Xanthosine 5'-phosphate. XTP + H2O <=> Xanthosine 5'-phosphate + Diphosphate (R02720, EC 3.6.1.66). Catalysed by XTP/dITP diphosphohydrolase: rdgB.
* dIDP <=> dITP. ATP + dIDP <=> ADP + dITP (R03530, EC 2.7.4.6). Catalysed by nucleoside-diphosphate kinase: ndk.
* dITP => 2'-Deoxyinosine 5'-phosphate. dITP + H2O <=> 2'-Deoxyinosine 5'-phosphate + Diphosphate (R03531, EC 3.6.1.66). Catalysed by XTP/dITP diphosphohydrolase: rdgB.
* 3'-AMP => Adenosine. 3'-AMP + H2O <=> Adenosine + Orthophosphate (R01562, EC 3.1.3.6). Catalysed by 5'/3'-nucleotidase: surE.
* Guanosine 3'-phosphate => Guanosine. Guanosine 3'-phosphate + H2O <=> Guanosine + Orthophosphate (R02148, EC 3.1.3.6). Catalysed by 5'/3'-nucleotidase: surE.
* Sulfate => Adenylyl sulfate. ATP + Sulfate <=> Diphosphate + Adenylyl sulfate (R00529, EC 2.7.7.4). Catalysed by bifunctional enzyme CysN/CysC: cysN (J0G10_05635); sulfate adenylyltransferase subunit 2: cysD (J0G10_05630).
* Adenylyl sulfate => 3'-Phosphoadenylyl sulfate. ATP + Adenylyl sulfate <=> ADP + 3'-Phosphoadenylyl sulfate (R00509, EC 2.7.1.25). Catalysed by adenylylsulfate kinase: cysC (J0G10_01815), cysC (J0G10_21710); bifunctional enzyme CysN/CysC: cysN.

The pathway described above: Purine metabolism - Pseudomonas germanica
KEGG pathway pgf00230
Class: Metabolism > Nucleotide metabolism

[Modules complete in this genome]
* De novo purine biosynthesis, PRPP + glutamine => IMP (M00048)
* Adenine ribonucleotide biosynthesis, IMP => ADP,ATP (M00049)
* Guanine ribonucleotide biosynthesis, IMP => GDP,GTP (M00050)
* Guanine ribonucleotide degradation, GMP => Urate (M00959)
* Adenine ribonucleotide degradation, AMP => Urate (M00958)
